2730922.3 (emmamglass/ProbioticsAndWomensHealth): Fatty Acid Degradation
Organism: Acinetobacter geminorum
12 reactions and 45 genes.
The model file names no subsystems; reactions are grouped by the subsystem or pathway that their identifiers have in BiGG, VMH, KEGG or MetaCyc, so a group may be only a fragment of its pathway.
Gene identifiers with a prefix, such as acc:BDGL_001351, appear to be sequence matches in KEGG and can belong to other species.

1. Butanoyl-CoA:oxygen 2-oxidoreductase (rxn31412_c), EC 1.3.3.6, 1.3.8.1, 1.3.99.-
   Butyryl-CoA + FAD <=> Crotonyl-CoA + FADH2  (cytosol)
   Genes: acc:BDGL_001351 or acc:BDGL_001010 or abaa:IX88_18000 or ret:RHE_CH00557 or fre:Franean1_4497 or bme:BMEII0495 or fnu:FN1424 or asol:BEN76_16460 or aza:AZKH_0513 or acc:BDGL_003032 or acc:BDGL_001771 or alc:OTEC02_05605 or abaa:IX88_07790 or ncy:NOCYR_3731 or pbf:CFX0092_A0395

2. Probable Enoyl-Coa Hydratase/Isomerase (rxn34630_c), EC 4.2.1.-, 4.2.1.17, 4.2.1.55
   H2O + Crotonyl-CoA <=> (S)-3-Hydroxybutyryl-CoA  (cytosol)
   Genes: acw:A0J50_17150 or lfa:LFA_0934 or pspg:AK823_06965 or acw:A0J50_02955 or tos:Theos_1793 or acc:BDGL_003212 or dex:HWD60_13890 or abaz:P795_13000

3. Long-Chain-3-Hydroxyacyl-Coa Dehydrogenase (rxn27455_c), EC 1.1.1.211, 1.1.1.35
   NAD + (S)-3-Hydroxybutyryl-CoA <=> NADH + H+ + Acetoacetyl-CoA  (cytosol)
   Genes: malu:KU6B_13460 or acw:A0J50_02955 or acc:BDGL_003212

4. Acetyl-Coa C-Acyltransferase, Putative / 3-Ketoacyl-Coa Thiolase, Putative (rxn31210_c), EC 2.3.1.9
   2 Acetyl-CoA <=> CoA + Acetoacetyl-CoA  (cytosol)
   Genes: acb:A1S_1729 or abad:ABD1_27970 or acc:BDGL_002304 or ano:RR32_07600

5. (S)-3-Hydroxybutanoyl-CoA 3-epimerase (rxn02345_c), EC 5.1.2.3
   (S)-3-Hydroxybutyryl-CoA <=> (R)-3-Hydroxybutanoyl-CoA  (cytosol)
   Genes: acw:A0J50_02955 or acc:BDGL_003212

6. Glutaryl-CoA:(acceptor) 2,3-oxidoreductase (decarboxylating) (rxn01802_c), EC 1.3.99.7
   FAD + H+ + Glutaryl-CoA <=> CO2 + Crotonyl-CoA + FADH2  (cytosol)
   Genes: flm:MY04_0772 or abz:ABZJ_00695

7. Lauroyl-CoA:(acceptor) 2,3-oxidoreductase (rxn31441_c), EC 1.3.3.6, 1.3.99.-, 1.3.99.13
   FADH2 + (2E)-Dodecenoyl-CoA => FAD + Lauroyl-CoA  (cytosol)
   Genes: acc:BDGL_001351 or acc:BDGL_001010 or abaa:IX88_18000 or ret:RHE_CH00557 or fre:Franean1_4497 or bme:BMEII0495 or acc:BDGL_001771 or alc:OTEC02_05605 or abaa:IX88_07790 or ncy:NOCYR_3731 or pbf:CFX0092_A0395

8. Octanoyl-CoA:oxygen 2-oxidoreductase (rxn31439_c), EC 1.3.3.6, 1.3.99.-, 1.3.99.13
   FADH2 + (2E)-Octenoyl-CoA => FAD + Octanoyl-CoA  (cytosol)
   Genes: acc:BDGL_001351 or acc:BDGL_001010 or abaa:IX88_18000 or ret:RHE_CH00557 or fre:Franean1_4497 or bme:BMEII0495 or acc:BDGL_001771 or alc:OTEC02_05605 or abaa:IX88_07790 or ncy:NOCYR_3731 or pbf:CFX0092_A0395

9. Decanoyl-CoA:(acceptor) 2,3-oxidoreductase (rxn31451_c), EC 1.3.3.6, 1.3.99.-, 1.3.99.13
   FADH2 + (2E)-Decenoyl-CoA => FAD + Decanoyl-CoA  (cytosol)
   Genes: acc:BDGL_001351 or acc:BDGL_001010 or abaa:IX88_18000 or ret:RHE_CH00557 or fre:Franean1_4497 or bme:BMEII0495 or acc:BDGL_001771 or alc:OTEC02_05605 or abaa:IX88_07790 or ncy:NOCYR_3731 or pbf:CFX0092_A0395

10. primary_alcohol:NAD+ oxidoreductase (rxn05871_c), EC 1.1.1.1, 1.1.1.71
   1-Alcohol + NAD <=> NADH + H+ + RCHO  (cytosol)
   Genes: nic:DSQ20_07550 or reh:H16_B1699 or bxe:Bxe_B2518 or acc:BDGL_001145 or aswu:HUW51_13725 or bcg:BCG9842_B1741 or acc:BDGL_002166 or acc:BDGL_001524 or acc:BDGL_001584 or aby:p3ABAYE0024 or hya:HY04AAS1_1631 or bul:BW21_1944 or rpe:RPE_2019

11. Aldehyde:NAD+ oxidoreductase (rxn15053_c), EC 1.2.1.3, 1.2.1.5
   H2O + NAD + RCHO <=> Fatty acid + NADH + 2 H+  (cytosol)
   Genes: sld:T261_0279 or bxe:Bxe_A0172

12. cis,cis-3,6-Dodecadienoyl-CoA delta3-cis-delta2-trans-isomerase (rxn03254_c), EC 5.3.3.8
   cis,cis-3,6-Dodecadienoyl-CoA <=> trans,cis-Lauro-2,6-dienoyl-CoA  (cytosol)
   Genes: acc:BDGL_003212

Genes: acc:BDGL_001351, acc:BDGL_001010, abaa:IX88_18000, ret:RHE_CH00557, fre:Franean1_4497, bme:BMEII0495, fnu:FN1424, asol:BEN76_16460, aza:AZKH_0513, acc:BDGL_003032, acc:BDGL_001771, alc:OTEC02_05605, abaa:IX88_07790, ncy:NOCYR_3731, pbf:CFX0092_A0395, nic:DSQ20_07550, reh:H16_B1699, bxe:Bxe_B2518, acc:BDGL_001145, aswu:HUW51_13725, bcg:BCG9842_B1741, acc:BDGL_002166, acc:BDGL_001524, acc:BDGL_001584, aby:p3ABAYE0024, hya:HY04AAS1_1631, bul:BW21_1944, rpe:RPE_2019, acb:A1S_1729, abad:ABD1_27970, acc:BDGL_002304, ano:RR32_07600, acw:A0J50_17150, lfa:LFA_0934, pspg:AK823_06965, acw:A0J50_02955, tos:Theos_1793, acc:BDGL_003212, dex:HWD60_13890, abaz:P795_13000, sld:T261_0279, bxe:Bxe_A0172, flm:MY04_0772, abz:ABZJ_00695, malu:KU6B_13460